Protein modification > phosphorylation > TKL protein kinase superfamily > protein kinase (DUF26)
Acer truncatum, MapMan bin assignment (PLAZA 5.0)

Identifier: 18.4.1.17
Parent bin: Protein modification > phosphorylation > TKL protein kinase superfamily

Genes assigned to this bin (7):
- Atru.chr6.2350
- Atru.chr6.3133
- Atru.chr1.2163
- Atru.chr10.977
- Atru.chr10.2132
- Atru.chr9.2513
- Atru.chr11.2079
